LPS lipid A biosynthesis in Enterococcus faecium DO

Class: Bacterial outer membrane biogenesis. Proteins placed by automatic annotation (unreviewed entries).

Member: glucosamine-1-phosphate N-acetyltransferase (EC 2.3.1.157); UDP-N-acetylglucosamine diphosphorylase (EC 2.7.7.23). Genes: glmU (HMPREF0351_12580, I3U5B6)
  alpha-D-glucosamine 1-phosphate + acetyl-CoA = N-acetyl-alpha-D-glucosamine 1-phosphate + CoA + H(+) [RHEA:13725]
  N-acetyl-alpha-D-glucosamine 1-phosphate + UTP + H(+) = UDP-N-acetyl-alpha-D-glucosamine + diphosphate [RHEA:13509]
